EMBL GEMs Desulfitobacterium dichloroeliminans LMG P 21439: genome-scale metabolic model of Desulfitobacterium dichloroeliminans LMG P 21439
Built automatically with CarveMe from the RefSeq genome (Machado et al. 2018, PMID 30192979).

The model has 1425 reactions, 1041 metabolites and 654 genes. Metabolites by compartment: cytosol 736, periplasm 166, extracellular space 139.
The model file names no subsystems; reactions are grouped by the subsystem or pathway that their identifiers have in BiGG, VMH, KEGG or MetaCyc, so a group may be only a fragment of its pathway.

Subsystems (reactions, genes):
- Exchange and demand reactions: 140, 0
- Glycerophospholipid metabolism: 118, 12
- Cofactor and Prosthetic Group Biosynthesis: 113, 73
- Cell Envelope Biosynthesis: 100, 44
- Transport, Inner Membrane: 99, 43
- Nucleotide Salvage Pathway: 85, 45
- Alternate Carbon Metabolism: 69, 48
- Transport: 62, 64
- Transport, Outer Membrane Porin: 61, 1
- Membrane Lipid Metabolism: 46, 16
- Transport, extracellular: 30, 22
- Arginine and proline metabolism: 29, 25
- Inorganic Ion Transport and Metabolism: 28, 16
- Purine and Pyrimidine Biosynthesis: 24, 22
- Glycolysis / Gluconeogenesis: 22, 31
- Oxidative Phosphorylation: 20, 22
- Reactions with no subsystem: 18, 15
- Valine, leucine, and isoleucine metabolism: 17, 14
- Tyrosine, Tryptophan, and Phenylalanine Metabolism: 17, 20
- Murein Recycling: 15, 13
- Cysteine Metabolism: 13, 13
- Threonine and Lysine Metabolism: 13, 15
- Amino acids and related molecules: 13, 8
- Murein Biosynthesis: 12, 5
- Transport, Outer Membrane: 10, 1
- Citric Acid Cycle: 10, 14
- Histidine metabolism: 9, 10
- Pentose phosphate pathway: 9, 10
- Methionine Metabolism: 8, 7
- Alanine and Aspartate Metabolism: 8, 13
- Energy Metabolism: 8, 11
- Lipids: 7, 6
- Pyruvate metabolism: 7, 6
- Amino Acid Metabolism: 7, 11
- Nitrogen metabolism: 7, 7
- Folate Metabolism: 7, 10
- Aromatic Compounds Degradation, B Ketoadipate pathway: 6, 1
- Glycine and Serine Metabolism: 6, 9
- Aromatic Compound degradation: 5, 1
- Anaplerotic Reactions: 5, 4
- Nucleotide Metabolism: 4, 4
- Methylglyoxal Metabolism: 4, 4
- Vitamins and Cofactor Biosynthesis: 4, 4
- Valine, leucine and isoleucine degradation: 4, 3
- Carbohydrates and related molecules: 4, 2
- Glyoxylate Metabolism: 4, 3
- Central Metabolism: 4, 4
- Lipopolysaccharide Biosynthesis / Recycling: 4, 0
- Glycolysis: 3, 1
- Tyrosine metabolism: 3, 1
- Fatty Acid Degradation: 3, 3
- Riboflavin metabolism: 3, 2
- Butanoate metabolism: 3, 2
- Lysine biosynthesis: 3, 2
- Wood Ljungadhl Pathway: 3, 11
- Pyrimidine metabolism: 3, 3
- Fatty Acid Metabolism: 3, 0
- Folate biosynthesis: 3, 3
- Pyrimidine catabolism: 3, 2
- Fatty acid activation: 3, 1
- Glutamate metabolism: 3, 6
- Fatty acid synthesis: 3, 2
- NAD Metabolism: 3, 3
- Aromatic Acid Breakdown: 2, 1
- Glycerolipid metabolism: 2, 2
- Tryptophan metabolism: 2, 4
- Purine metabolism: 2, 2
- Alternate Carbon and Nitrogen source, Amines and Polyamines Metabolism: 2, 1
- cyanophycin metabolism: 2, 2
- Membrane bioenergetics: 2, 3
- 4 hydroxyphenylacetate catabolism: 2, 1
- Polyprenyl Metabolism: 2, 1
- Fructose and mannose metabolism: 2, 3
- Photosynthesis: 2, 1
- Galactose metabolism: 2, 0
- Glyoxylate and dicarboxylate metabolism: 2, 2
- Glycine, serine, alanine, and threonine metabolism: 2, 2
- Biomass and maintenance functions: 2, 3
- Gluconeogenesis: 2, 1
- Sulfur metabolism: 2, 3
- Benzoate degradation: 1, 1
- Carbohydrate Metabolism: 1, 0
- Nucleotides: 1, 1
- IMP Biosynthesis: 1, 1
- Stickland Reaction: 1, 1
- Cellulose Metabolism: 1, 1
- Other Amino Acid Metabolism: 1, 1
- Secondary transporters: 1, 0
- Methane metabolism: 1, 2
- Phosphate and sulfur: 1, 0
- Putative Transporters: 1, 1
- Glycine, serine and threonine metabolism: 1, 4
- One carbon pool by folate: 1, 1
- Calvin cycle/Pentose phosphate pathway: 1, 1
- Nitrite metabolism: 1, 1
- Fatty acid elongation: 1, 2
- Channel-type facilitator: 1, 6
- Starch and sucrose metabolism: 1, 1
- Nicotinate and nicotinamide metabolism: 1, 1
- Nitrate Reduction Pathway: 1, 0
- Photorespiration/Glyoxylate Degredation: 1, 1
- TCA cycle: 1, 1
- Nucleotides and nucleic acids: 1, 1
- Raffinose Metabolism: 1, 1
- Alanine, aspartate and glutamate metabolism: 1, 1
- SUCC transport: 1, 1
- FUM transport: 1, 0
- SUC transport: 1, 0
- Lipopolysaccharide biosynthesis: 1, 1
- ATP-driven transport: 1, 7
- Aminosugar metabolism: 1, 3

Biomass reaction Biomass reaction: 0.000215957 10-Formyltetrahydrofolate + 0.497466 L-Alanine + 0.000215957 S-Adenosyl-L-methionine + 0.286451 L-Arginine + 0.233442 L-Asparagine + 0.233442 L-Aspartate + 52.4155 ATP + 0.00504062 Calcium + 0.00504062 Chloride + 0.000557809 Coenzyme A + 9.68419e-05 Co2+ + 0.129292 CTP + 0.000686609 Cu2+ + 0.0886878 L-Cysteine + 0.0253397 DATP + 0.0261638 DCTP + 0.0261638 DGTP + 0.0253397 DTTP + 0.000215957 Flavin adenine dinucleotide oxidized + 0.00650293 Fe2+ + 0.00756142 Fe3+ + 0.254849 L-Glutamine + 0.254849 L-Glutamate + 0.59329 Glycine + 0.208303 GTP + 47.0666 H2O + 0.0917461 L-Histidine + 0.281354 L-Isoleucine + 0.189029 Potassium + 0.436303 L-Leucine + 0.332324 L-Lysine + 0.148832 L-Methionine + 0.00840103 Magnesium + 0.000215957 5,10-Methylenetetrahydrofolate + 0.000669178 Mn2+ + 9.68419e-05 Menaquinol 8 + 0.00177318 Nicotinamide adenine dinucleotide + 0.000432883 Nicotinamide adenine dinucleotide phosphate + 0.179414 L-Phenylalanine + 0.214074 L-Proline + 0.000215957 Pyridoxal 5'-phosphate + 0.000215957 Riboflavin + 0.208977 L-Serine + 0.004201 Sulfate + 0.000215957 5,6,7,8-Tetrahydrofolate + 0.000215957 Thiamine diphosphate + 0.245675 L-Threonine + 0.0550478 L-Tryptophan + 0.133541 L-Tyrosine + 0.0968419 Undecaprenyl-diphospho-N-acetylmuramoyl-(N-acetylglucosamine)-L-ala-D-glu-meso-2,6-diaminopimeloyl-D-ala-D-ala + 0.139553 UTP + 0.409798 L-Valine + 0.000330231 Zinc => 52.2462 ADP + 52.2462 H+ + 52.242 Phosphate + 0.749462 Diphosphate